Glycerol degradation via glycerol kinase pathway in Heliomicrobium modesticaldum Ice1

Class: Polyol metabolism. Proteins placed by automatic annotation (unreviewed entries).

Sub-pathway: sn-glycerol 3-phosphate from glycerol
Step 1 of 1: glycerol kinase (EC 2.7.1.30). Genes: glpK (HM1_1596, B0TDC5)
  glycerol + ATP = sn-glycerol 3-phosphate + ADP + H(+) [RHEA:21644]

Not placed at a step:
Other members. Genes: glpA (HM1_1597, B0TDC6)
